Methylglyoxal degradation in Glarea lozoyensis ATCC 20868

Class: Secondary metabolite metabolism. Proteins placed by automatic annotation (unreviewed entries).

Sub-pathway: (R)-lactate from methylglyoxal
Step 1 of 2: lactoylglutathione lyase (EC 4.4.1.5). Genes: GLAREA_01327 (S3CHT6)
  (R)-S-lactoylglutathione = methylglyoxal + glutathione [RHEA:19069]
Step 2 of 2: hydroxyacylglutathione hydrolase (EC 3.1.2.6). Genes: GLAREA_10291 (S3D7V8)
  an S-(2-hydroxyacyl)glutathione + H2O = a 2-hydroxy carboxylate + glutathione + H(+) [RHEA:21864]
